Nucleotide metabolism > purines > salvage pathway > adenine phosphoribosyltransferase
Prasinoderma coloniale, MapMan bin assignment (PLAZA 5.0)

Identifier: 6.1.3.1
Parent bin: Nucleotide metabolism > purines > salvage pathway

Genes assigned to this bin (1):
- PRCOL_00001594
